Organism: Physeter macrocephalus. Proteins placed by automatic annotation (unreviewed entries).

Member: alkylglycerone-phosphate synthase (EC 2.5.1.26). Genes: AGPS (A0A2Y9SH20)
  a long chain fatty alcohol + a 1-acylglycerone 3-phosphate = a 1-O-alkylglycerone 3-phosphate + a long-chain fatty acid + H(+) [RHEA:36171]
  1-hexadecanoylglycerone 3-phosphate + hexadecan-1-ol = 1-O-hexadecylglycerone 3-phosphate + hexadecanoate + H(+) [RHEA:40659]
  1-hexadecanoylglycerone 3-phosphate + a long-chain fatty acid = a 1-acylglycerone 3-phosphate + hexadecanoate [RHEA:40727]

Pathway: ether lipid biosynthesis (glycerolipid metabolism) in Physeter macrocephalus.
